Protein lipoylation via endogenous pathway in Aspergillus carbonarius ITEM 5010

Class: Protein modification. Proteins placed by automatic annotation (unreviewed entries).

Sub-pathway: protein N(6)-(lipoyl)lysine from octanoyl-[acyl-carrier-protein]
Step 1 of 2: lipoyl(octanoyl) transferase (EC 2.3.1.181). Genes: ASPCADRAFT_127247 (A0A1R3RVY4)
  octanoyl-[ACP] + L-lysyl-[protein] = N(6)-octanoyl-L-lysyl-[protein] + holo-[ACP] + H(+) [RHEA:17665]
Step 2 of 2: lipoyl synthase (EC 2.8.1.8). Genes: ASPCADRAFT_394026 (A0A1R3RVV2)
  [[Fe-S] cluster scaffold protein carrying a second [4Fe-4S](2+) cluster] + N(6)-octanoyl-L-lysyl-[protein] + 2 oxidized [2Fe-2S]-[ferredoxin] + 2 S-adenosyl-L-methionine + 4 H(+) = [[Fe-S] cluster scaffold protein] + N(6)-[(R)-dihydrolipoyl]-L-lysyl-[protein] + 4 Fe(3+) + 2 hydrogen sulfide + 2 5'-deoxyadenosine + 2 L-methionine + 2 reduced [2Fe-2S]-[ferredoxin] [RHEA:16585]
